Dimethylallyl diphosphate biosynthesis in Escherichia coli O83:H1 str. NRG 857C

Class: Isoprenoid biosynthesis. Proteins placed by automatic annotation (unreviewed entries).

Sub-pathway: dimethylallyl diphosphate from (2E)-4-hydroxy-3-methylbutenyl diphosphate
Step 1 of 1: 4-hydroxy-3-methylbut-2-enyl diphosphate reductase (EC 1.17.7.4). Genes: ispH (NRG857_00140, A0A0H3ED19)
  dimethylallyl diphosphate + 2 oxidized [2Fe-2S]-[ferredoxin] + H2O = (2E)-4-hydroxy-3-methylbut-2-enyl diphosphate + 2 reduced [2Fe-2S]-[ferredoxin] + 2 H(+) [RHEA:24825]
  isopentenyl diphosphate + 2 oxidized [2Fe-2S]-[ferredoxin] + H2O = (2E)-4-hydroxy-3-methylbut-2-enyl diphosphate + 2 reduced [2Fe-2S]-[ferredoxin] + 2 H(+) [RHEA:24488]

Sub-pathway: dimethylallyl diphosphate from isopentenyl diphosphate
Step 1 of 1: isopentenyl-diphosphate Delta-isomerase (EC 5.3.3.2). Genes: idi (NRG857_14180, A0A0H3EL16)
  isopentenyl diphosphate = dimethylallyl diphosphate [RHEA:23284]
